Vitamins and Cofactor Biosynthesis in Burkholderia mallei ATCC 23344
Subsystem of EMBL GEMs Burkholderia mallei ATCC 23344, a genome-scale metabolic model of Burkholderia mallei ATCC 23344. It holds 3 reactions and 3 genes.
The model file names no subsystems; reactions are grouped by the subsystem or pathway that their identifiers have in BiGG, VMH, KEGG or MetaCyc, so a group may be only a fragment of its pathway.

reaction | equation | compartment | EC | gene rule | PMID
Acyl Carrier Protein Synthase | CoA + H2O => 2 H+ + Pantetheine 4'-phosphate + Adenosine 3',5'-bisphosphate | cytosol | 3.6.1.- | YP_102212.1 | -
2C-methyl-D-erythritol 2,4 cyclodiphosphate dehydratase | 2-C-methyl-D-erythritol 2,4-cyclodiphosphate + H+ + Ferredoxin (reduced form 4:2) => 1-hydroxy-2-methyl-2-(E)-butenyl 4-diphosphate + H2O + Ferredoxin (oxidized form 4:2) | cytosol | - | YP_103005.1 | -
Phosphopantothenate-cysteine ligase | D-4'-Phosphopantothenate + CTP + L-Cysteine => N-((R)-4-Phosphopantothenoyl)-L-cysteine + CDP + H+ + Phosphate | cytosol | 6.3.2.5 | YP_103808.1 | -

Genes: YP_102212.1, YP_103005.1, YP_103808.1